(R)-pantothenate biosynthesis in Candidatus Jettenia caeni

Class: Cofactor biosynthesis. Proteins placed by automatic annotation (unreviewed entries).

Sub-pathway: beta-alanine from L-aspartate
Step 1 of 1: aspartate 1-decarboxylase (EC 4.1.1.11). Genes: panD (KSU1_B0492, I3II04)
  L-aspartate + H(+) = beta-alanine + CO2 [RHEA:19497]

Sub-pathway: (R)-pantothenate from (R)-pantoate and beta-alanine
Step 1 of 1: pantoate--beta-alanine ligase (AMP-forming) (EC 6.3.2.1). Genes: panC (KSU1_B0238, I3IHA0)
  (R)-pantoate + beta-alanine + ATP = (R)-pantothenate + AMP + diphosphate + H(+) [RHEA:10912]
